Pathway: Lipoic acid metabolism - Pseudoalteromonas rubra
KEGG pathway prr00785
Organism: Pseudoalteromonas rubra (Prokaryotes > Bacteria > other Gammaproteobacteria > Pseudoalteromonas)
Projected from a reference pathway through KEGG orthologs, so not all of it need apply to this organism.
Class: Metabolism > Metabolism of cofactors and vitamins

[Pyruvate oxidation, pyruvate => acetyl-CoA (module M00307, complete in this genome)]
1) Pyruvate + Thiamin diphosphate => 2-(alpha-Hydroxyethyl)thiamine diphosphate. Pyruvate + Thiamin diphosphate <=> 2-(alpha-Hydroxyethyl)thiamine diphosphate + CO2 (R00014, EC 1.2.4.1). Catalysed by pyruvate dehydrogenase E1 component: aceE (AT705_08485).
2) 2-(alpha-Hydroxyethyl)thiamine diphosphate + Enzyme N6-(lipoyl)lysine <=> [Dihydrolipoyllysine-residue acetyltransferase] S-acetyldihydrolipoyllysine + Thiamin diphosphate (R03270, EC 1.2.4.1). Catalysed by pyruvate dehydrogenase E1 component: aceE.
3) [Dihydrolipoyllysine-residue acetyltransferase] S-acetyldihydrolipoyllysine => Acetyl-CoA + Enzyme N6-(dihydrolipoyl)lysine. Acetyl-CoA + Enzyme N6-(dihydrolipoyl)lysine <=> CoA + [Dihydrolipoyllysine-residue acetyltransferase] S-acetyldihydrolipoyllysine (R02569, EC 2.3.1.12). Catalysed by pyruvate dehydrogenase E2 component (dihydrolipoyllysine-residue acetyltransferase): aceF (AT705_08480).
* Alternative to steps 1-3: Pyruvate => Acetyl-CoA. Pyruvate + CoA + NAD+ <=> Acetyl-CoA + CO2 + NADH + H+ (R00209, EC 1.2.1.104). Catalysed by pyruvate dehydrogenase E1 component: aceE; dihydrolipoyl dehydrogenase: AT705_08475, AT705_22725; pyruvate dehydrogenase E2 component (dihydrolipoyllysine-residue acetyltransferase): aceF.
4) Enzyme N6-(dihydrolipoyl)lysine <=> Enzyme N6-(lipoyl)lysine. Enzyme N6-(dihydrolipoyl)lysine + NAD+ <=> Enzyme N6-(lipoyl)lysine + NADH + H+ (R07618, EC 1.8.1.4). Catalysed by dihydrolipoyl dehydrogenase: AT705_08475, AT705_22725.

[Lipoic acid biosynthesis, plants and bacteria, octanoyl-ACP => dihydrolipoyl-E2/H (module M00881, complete in this genome)]
1) Octanoyl-[acp] => [Lipoyl-carrier protein E2]-N6-octanoyl-L-lysine. Octanoyl-[acp] + Lipoyl-carrier protein E2 <=> [Lipoyl-carrier protein E2]-N6-octanoyl-L-lysine + Acyl-carrier protein (R12427, EC 2.3.1.181). Catalysed by lipoyl(octanoyl) transferase: AT705_06910.
2) [Lipoyl-carrier protein E2]-N6-octanoyl-L-lysine => Enzyme N6-(dihydrolipoyl)lysine. [Lipoyl-carrier protein E2]-N6-octanoyl-L-lysine + [Fe-S] cluster scaffold protein carrying a [4Fe-4S]2+ cluster + 2 S-Adenosyl-L-methionine + 2 Reduced [2Fe-2S] ferredoxin + 8 H+ <=> Enzyme N6-(dihydrolipoyl)lysine + [Fe-S] cluster scaffold protein + 2 Hydrogen sulfide + 4 Fe2+ + 2 L-Methionine + 2 5'-Deoxyadenosine + 2 Oxidized [2Fe-2S] ferredoxin (R12423, EC 2.8.1.8). Catalysed by lipoyl synthase: AT705_06915.
3) From the substrate of step 1: Octanoyl-[acp] => [Glycine cleavage system H]-N6-octanoyl-L-lysine. Octanoyl-[acp] + Glycine cleavage system H <=> [Glycine cleavage system H]-N6-octanoyl-L-lysine + Acyl-carrier protein (R12428, EC 2.3.1.181). Catalysed by lipoyl(octanoyl) transferase: AT705_06910.
4) [Glycine cleavage system H]-N6-octanoyl-L-lysine => Dihydrolipoylprotein. [Glycine cleavage system H]-N6-octanoyl-L-lysine + [Fe-S] cluster scaffold protein carrying a [4Fe-4S]2+ cluster + 2 S-Adenosyl-L-methionine + 2 Reduced [2Fe-2S] ferredoxin + 8 H+ <=> Dihydrolipoylprotein + [Fe-S] cluster scaffold protein + 2 Hydrogen sulfide + 4 Fe2+ + 2 L-Methionine + 2 5'-Deoxyadenosine + 2 Oxidized [2Fe-2S] ferredoxin (R12424, EC 2.8.1.8). Catalysed by lipoyl synthase: AT705_06915.

[Glycine cleavage system (module M00621, complete in this genome)]
1) Glycine + Lipoylprotein <=> [Protein]-S8-aminomethyldihydrolipoyllysine + CO2 (R03425, EC 1.4.4.2). Catalysed by glycine cleavage system P protein (glycine dehydrogenase): AT705_17465.
2) [Protein]-S8-aminomethyldihydrolipoyllysine + Tetrahydrofolate <=> Dihydrolipoylprotein + 5,10-Methylenetetrahydrofolate + Ammonia (R04125, EC 2.1.2.10). Catalysed by glycine cleavage system T protein (aminomethyltransferase): gcvT (AT705_17455).
3) Dihydrolipoylprotein <=> Lipoylprotein. Dihydrolipoylprotein + NAD+ <=> Lipoylprotein + NADH + H+ (R03815, EC 1.8.1.4). Catalysed by dihydrolipoyl dehydrogenase: AT705_08475, AT705_22725.
4) From the substrate of step 2: Glycine + Tetrahydrofolate => Ammonia + 5,10-Methylenetetrahydrofolate. Glycine + Tetrahydrofolate + NAD+ <=> 5,10-Methylenetetrahydrofolate + Ammonia + CO2 + NADH + H+ (R01221, EC 1.4.1.27). Catalysed by glycine cleavage system P protein (glycine dehydrogenase): AT705_17465; dihydrolipoyl dehydrogenase: AT705_08475, AT705_22725; glycine cleavage system T protein (aminomethyltransferase): gcvT; glycine cleavage system H protein: AT705_17460.

[Further reactions]
* Links Enzyme N6-(dihydrolipoyl)lysine + 2-Methylpropanoyl-CoA and [Dihydrolipoyllysine-residue (2-methylpropanoyl)transferase] S-(2-methylpropanoyl)dihydrolipoyllysine. 2-Methylpropanoyl-CoA + Enzyme N6-(dihydrolipoyl)lysine <=> CoA + [Dihydrolipoyllysine-residue (2-methylpropanoyl)transferase] S-(2-methylpropanoyl)dihydrolipoyllysine (R02662, EC 2.3.1.168). Catalysed by 2-oxoisovalerate dehydrogenase E2 component (dihydrolipoyl transacylase): AT705_02440.
* Links Enzyme N6-(dihydrolipoyl)lysine + (S)-2-Methylbutanoyl-CoA and [Dihydrolipoyllysine-residue (2-methylpropanoyl)transferase] S-(2-methylbutanoyl)dihydrolipoyllysine. (S)-2-Methylbutanoyl-CoA + Enzyme N6-(dihydrolipoyl)lysine <=> CoA + [Dihydrolipoyllysine-residue (2-methylpropanoyl)transferase] S-(2-methylbutanoyl)dihydrolipoyllysine (R03174, EC 2.3.1.168). Catalysed by 2-oxoisovalerate dehydrogenase E2 component (dihydrolipoyl transacylase): AT705_02440.
* Links Enzyme N6-(dihydrolipoyl)lysine + 3-Methylbutanoyl-CoA and [Dihydrolipoyllysine-residue (2-methylpropanoyl)transferase] S-(3-methylbutanoyl)dihydrolipoyllysine. 3-Methylbutanoyl-CoA + Enzyme N6-(dihydrolipoyl)lysine <=> CoA + [Dihydrolipoyllysine-residue (2-methylpropanoyl)transferase] S-(3-methylbutanoyl)dihydrolipoyllysine (R04097, EC 2.3.1.168). Catalysed by 2-oxoisovalerate dehydrogenase E2 component (dihydrolipoyl transacylase): AT705_02440.
* 2-Oxoglutarate + Thiamin diphosphate => 3-Carboxy-1-hydroxypropyl-ThPP. 2-Oxoglutarate + Thiamin diphosphate <=> 3-Carboxy-1-hydroxypropyl-ThPP + CO2 (R00621, EC 1.2.4.2). Catalysed by 2-oxoglutarate dehydrogenase E1 component: AT705_04170.
* 3-Carboxy-1-hydroxypropyl-ThPP + Enzyme N6-(lipoyl)lysine <=> [Dihydrolipoyllysine-residue succinyltransferase] S-succinyldihydrolipoyllysine + Thiamin diphosphate (R03316, EC 1.2.4.2). Catalysed by 2-oxoglutarate dehydrogenase E1 component: AT705_04170.
* Links Thiamin diphosphate + 3-Methyl-2-oxobutanoic acid and 2-Methyl-1-hydroxypropyl-ThPP. 3-Methyl-2-oxobutanoic acid + Thiamin diphosphate <=> 2-Methyl-1-hydroxypropyl-ThPP + CO2 (R07599, EC 1.2.4.4). Catalysed by 2-oxoisovalerate dehydrogenase E1 component subunit alpha: AT705_02430; 2-oxoisovalerate dehydrogenase E1 component subunit beta: AT705_02435.
* Links 2-Methyl-1-hydroxypropyl-ThPP + Enzyme N6-(lipoyl)lysine and Thiamin diphosphate + [Dihydrolipoyllysine-residue (2-methylpropanoyl)transferase] S-(2-methylpropanoyl)dihydrolipoyllysine. 2-Methyl-1-hydroxypropyl-ThPP + Enzyme N6-(lipoyl)lysine <=> [Dihydrolipoyllysine-residue (2-methylpropanoyl)transferase] S-(2-methylpropanoyl)dihydrolipoyllysine + Thiamin diphosphate (R07600, EC 1.2.4.4). Catalysed by 2-oxoisovalerate dehydrogenase E1 component subunit alpha: AT705_02430; 2-oxoisovalerate dehydrogenase E1 component subunit beta: AT705_02435.
* Links Thiamin diphosphate + 4-Methyl-2-oxopentanoate and 3-Methyl-1-hydroxybutyl-ThPP. 4-Methyl-2-oxopentanoate + Thiamin diphosphate <=> 3-Methyl-1-hydroxybutyl-ThPP + CO2 (R07601, EC 1.2.4.4). Catalysed by 2-oxoisovalerate dehydrogenase E1 component subunit alpha: AT705_02430; 2-oxoisovalerate dehydrogenase E1 component subunit beta: AT705_02435.
* Links 3-Methyl-1-hydroxybutyl-ThPP + Enzyme N6-(lipoyl)lysine and Thiamin diphosphate + [Dihydrolipoyllysine-residue (2-methylpropanoyl)transferase] S-(3-methylbutanoyl)dihydrolipoyllysine. 3-Methyl-1-hydroxybutyl-ThPP + Enzyme N6-(lipoyl)lysine <=> [Dihydrolipoyllysine-residue (2-methylpropanoyl)transferase] S-(3-methylbutanoyl)dihydrolipoyllysine + Thiamin diphosphate (R07602, EC 1.2.4.4). Catalysed by 2-oxoisovalerate dehydrogenase E1 component subunit alpha: AT705_02430; 2-oxoisovalerate dehydrogenase E1 component subunit beta: AT705_02435.
* Links Thiamin diphosphate + (S)-3-Methyl-2-oxopentanoic acid and 2-Methyl-1-hydroxybutyl-ThPP. (S)-3-Methyl-2-oxopentanoic acid + Thiamin diphosphate <=> 2-Methyl-1-hydroxybutyl-ThPP + CO2 (R07603, EC 1.2.4.4). Catalysed by 2-oxoisovalerate dehydrogenase E1 component subunit alpha: AT705_02430; 2-oxoisovalerate dehydrogenase E1 component subunit beta: AT705_02435.
* Links 2-Methyl-1-hydroxybutyl-ThPP + Enzyme N6-(lipoyl)lysine and Thiamin diphosphate + [Dihydrolipoyllysine-residue (2-methylpropanoyl)transferase] S-(2-methylbutanoyl)dihydrolipoyllysine. 2-Methyl-1-hydroxybutyl-ThPP + Enzyme N6-(lipoyl)lysine <=> [Dihydrolipoyllysine-residue (2-methylpropanoyl)transferase] S-(2-methylbutanoyl)dihydrolipoyllysine + Thiamin diphosphate (R07604, EC 1.2.4.4). Catalysed by 2-oxoisovalerate dehydrogenase E1 component subunit alpha: AT705_02430; 2-oxoisovalerate dehydrogenase E1 component subunit beta: AT705_02435.
* [Dihydrolipoyllysine-residue succinyltransferase] S-glutaryldihydrolipoyllysine => Enzyme N6-(dihydrolipoyl)lysine + Glutaryl-CoA. Glutaryl-CoA + Enzyme N6-(dihydrolipoyl)lysine <=> CoA + [Dihydrolipoyllysine-residue succinyltransferase] S-glutaryldihydrolipoyllysine (R02571, EC 2.3.1.61). Catalysed by 2-oxoglutarate dehydrogenase E2 component (dihydrolipoamide succinyltransferase): AT705_04165.
* [Dihydrolipoyllysine-residue succinyltransferase] S-succinyldihydrolipoyllysine => Succinyl-CoA + Enzyme N6-(dihydrolipoyl)lysine. Succinyl-CoA + Enzyme N6-(dihydrolipoyl)lysine <=> CoA + [Dihydrolipoyllysine-residue succinyltransferase] S-succinyldihydrolipoyllysine (R02570, EC 2.3.1.61). Catalysed by 2-oxoglutarate dehydrogenase E2 component (dihydrolipoamide succinyltransferase): AT705_04165.

[Modules complete in this genome]
* Glycine cleavage system (M00621)
* Pyruvate oxidation, pyruvate => acetyl-CoA (M00307)
* Lipoic acid biosynthesis, plants and bacteria, octanoyl-ACP => dihydrolipoyl-E2/H (M00881)
